Organism: Paenibacillus sabinae T27. Proteins placed by automatic annotation (unreviewed entries).

Other members. Genes: efp (PSAB_16725, X4ZLW5)

Pathway: polypeptide chain elongation (protein biosynthesis) in Paenibacillus sabinae T27.
